Nucleotide excision repair - Lactococcus petauri
KEGG pathway lpet03420
Organism: Lactococcus petauri (Prokaryotes > Bacteria > Bacilli > Lactococcus)
The steps and any description are KEGG's general ones. This genome's genes are matched to them by orthology.
Only part of this genome's gene assignments is listed here.
Class: Genetic Information Processing > Replication and repair

[Genes]
  ligA (lgb_00305): DNA ligase [K01972; EC 6.5.1.2]
  polA (lgb_01904): DNA polymerase I [K02335; EC 2.7.7.7]
  pcrA_1 (lgb_00679): ATP-dependent DNA helicase PcrA [K03657; EC 5.6.2.4]
  uvrA_2 (lgb_01459): excinuclease ABC subunit A [K03701]
  uvrB (lgb_01641): excinuclease ABC subunit B [K03702]
  uvrC (lgb_00561): excinuclease ABC subunit C [K03703]
  mfd (lgb_00008): Transcription-repair-coupling factor [K03723; EC 5.6.2.4]
